L-tryptophan biosynthesis in Parasedimentitalea huanghaiensis

Class: Amino-acid biosynthesis. Proteins placed by automatic annotation (unreviewed entries).

Sub-pathway: L-tryptophan from chorismate
Step 1 of 5: anthranilate synthase (EC 4.1.3.27). Genes: trpE (GO984_02370, A0A6L6WG33)
  chorismate + L-glutamine = anthranilate + pyruvate + L-glutamate + H(+) [RHEA:21732]
Step 2 of 5: anthranilate phosphoribosyltransferase (EC 2.4.2.18). Genes: trpD (GO984_02390, A0A6L6WA05)
  N-(5-phospho-beta-D-ribosyl)anthranilate + diphosphate = 5-phospho-alpha-D-ribose 1-diphosphate + anthranilate [RHEA:11768]
Step 3 of 5: phosphoribosylanthranilate isomerase (EC 5.3.1.24). Genes: trpF (GO984_03855, A0A6L6WEC0)
  N-(5-phospho-beta-D-ribosyl)anthranilate = 1-(2-carboxyphenylamino)-1-deoxy-D-ribulose 5-phosphate [RHEA:21540]
Step 4 of 5: indole-3-glycerol-phosphate synthase (EC 4.1.1.48). Genes: trpC (GO984_02400, A0A6L6WBN2)
  1-(2-carboxyphenylamino)-1-deoxy-D-ribulose 5-phosphate + H(+) = (1S,2R)-1-C-(indol-3-yl)glycerol 3-phosphate + CO2 + H2O [RHEA:23476]
Step 5 of 5: tryptophan synthase (EC 4.2.1.20). Genes: trpB (GO984_03850, A0A6L6WB75), trpA (GO984_22590, A0A6L6WM83)
  (1S,2R)-1-C-(indol-3-yl)glycerol 3-phosphate + L-serine = D-glyceraldehyde 3-phosphate + L-tryptophan + H2O [RHEA:10532]
